# Clade-specific metabolism > Brassicaceae > glucosinolate biosynthesis > methylthioalkylmalate isomerase heterodimer > large subunit

Organism: Marchantia polymorpha
Source: MapMan bin assignment (MapMan store resource 538)

Genes assigned to this bin (1):
- mapoly0081s0061

Identifier: 30.1.1.3.1
Parent bin: Clade-specific metabolism > Brassicaceae > glucosinolate biosynthesis > methylthioalkylmalate isomerase heterodimer
